Pectin degradation in Streptomyces roseirectus

Class: Glycan metabolism. Proteins placed by automatic annotation (unreviewed entries).

Sub-pathway: 2-dehydro-3-deoxy-D-gluconate from pectin
Step 1 of 5: pectinesterase (EC 3.1.1.11). Genes: IAG44_31000 (A0A7H0IKX5), IAG44_31005 (A0A7H0IKX6)
  [(1->4)-alpha-D-galacturonosyl methyl ester](n) + n H2O = [(1->4)-alpha-D-galacturonosyl](n) + n methanol + n H(+) [RHEA:22380]
